2662455.3 (emmamglass/ProbioticsAndWomensHealth): Thiamine metabolism
Organism: Paraclostridium dentum
9 reactions and 11 genes.
The model file names no subsystems; reactions are grouped by the subsystem or pathway that their identifiers have in BiGG, VMH, KEGG or MetaCyc, so a group may be only a fragment of its pathway.
The model names genes by KEGG entries, such as psor:RSJ16_05085. These are probably homologs, not this organism's own genes.

1. Hydroxyethylthiazole Kinase, EC 2.7.1.50
   4-Methyl-5--2-hydroxyethyl-thiazole + ATP <-> ADP + H+ + 4-Methyl-5--2-phosphoethyl-thiazole  (cytosol)
   Genes: psor:RSJ16_05085

2. Tmp-Ppase, EC 2.5.1.3
   H+ + 4-Methyl-5--2-phosphoethyl-thiazole + 4-Amino-2-methyl-5-diphosphomethylpyrimidine <-> PPi + Thiamine phosphate  (cytosol)
   Genes: cdf:CD630_17060 or psor:RSJ16_05100

3. Rxnqt-4191.D, EC 3.1.3.-, 3.1.3.100, 3.1.3.2
   H2O + Thiamine phosphate -> Thiamin + Phosphate + H+  (cytosol)
   Genes: psor:RSJ16_14720 or psuu:Psuf_007680 or llm:llmg_1854

4. Thiamine Pyrophosphokinase, EC 2.7.6.2
   ATP + Thiamin <-> AMP + TPP + H+  (cytosol)
   Genes: psor:RSJ16_14710 or lfu:HR49_18750

5. Thiamin Diphosphate Phosphohydrolase, EC 3.6.1.15
   TPP + H2O <-> Phosphate + H+ + Thiamine phosphate  (cytosol)
   Genes: psor:RSJ16_14720 or psuu:Psuf_007680

6. Thiamin Hydrolase, EC 3.5.99.2
   Toxopyrimidine + 4-Methyl-5--2-hydroxyethyl-thiazole -> H2O + Thiamin  (cytosol)
   Genes: psor:RSJ16_05090

7. 1-Deoxy-D-Xylulose-5-Phosphate Synthase, EC 2.2.1.7
   Pyruvate + H+ + Glyceraldehyde3-phosphate -> CO2 + 1-deoxy-D-xylulose5-phosphate  (cytosol)
   Genes: psor:RSJ16_14525

8. Hydroxymethylpyrimidine Kinase (Phosphorylating), EC 2.7.1.49
   ATP + Toxopyrimidine <-> ADP + H+ + 4-Amino-5-phosphomethyl-2-methylpyrimidine  (cytosol)
   Genes: psor:RSJ16_05080

9. Hydroxymethylpyrimidine Phosphokinase, EC 2.7.4.7
   4-Amino-5-phosphomethyl-2-methylpyrimidine + ATP <-> ADP + 4-Amino-2-methyl-5-diphosphomethylpyrimidine  (cytosol)
   Genes: psor:RSJ16_05080

Genes: cdf:CD630_17060, psor:RSJ16_05100, psor:RSJ16_14720, psuu:Psuf_007680, llm:llmg_1854, psor:RSJ16_14710, lfu:HR49_18750, psor:RSJ16_05085, psor:RSJ16_05090, psor:RSJ16_14525, psor:RSJ16_05080